MapMan bin: Nucleotide metabolism > pyrimidines > de novo biosynthesis > carbamoyl phosphate synthetase heterodimer > large subunit
Species: Eucalyptus grandis
Database: MapMan bin assignment (PLAZA 5.0)
Identifier: 6.2.1.1.1
Parent bin: Nucleotide metabolism > pyrimidines > de novo biosynthesis > carbamoyl phosphate synthetase heterodimer

Genes assigned to this bin (1):
- LOC104451025 (carbamoyl-phosphate synthase large chain, chloroplastic)
